Efferocytosis - Agrobacterium salinitolerans
KEGG pathway asal04148
Organism: Agrobacterium salinitolerans (Prokaryotes > Bacteria > Alphaproteobacteria > Agrobacterium)
Projected from a reference pathway through KEGG orthologs, so not all of it need apply to this organism.
Only part of this genome's gene assignments is listed here.
Class: Cellular Processes > Transport and catabolism

## Genes
- petA (CFBP5507_09925): ubiquinol-cytochrome c reductase iron-sulfur subunit [K00411; EC 7.1.1.8]
- rocF (CFBP5507_18920): arginase [K01476; EC 3.5.3.1]
- rocF (CFBP5507_27350): arginase [K01476; EC 3.5.3.1]
- odc2 (CFBP5507_22980): ornithine decarboxylase [K01581; EC 4.1.1.17]
